A KEGG organism pathway
Organism: Nocardia yunnanensis (Prokaryotes > Bacteria > Actinomycetota > Nocardia)
Genes are placed on KEGG's reference pathway by orthology. The organism may not use every step.

Reactions
  2-Hydroxy-5-methyl-1-naphthoate => 2,7-Dihydroxy-5-methyl-1-naphthoate. 2-Hydroxy-5-methyl-1-naphthoate + 2 Reduced ferredoxin + 2 H+ + Oxygen <=> 2,7-Dihydroxy-5-methyl-1-naphthoate + 2 Oxidized ferredoxin + H2O (R10796, EC 1.14.15.31). Catalysed by 2-hydroxy-5-methyl-1-naphthoate 7-hydroxylase: D7D52_27680, D7D52_33895.

Other genes on the map
  D7D52_07185: epoxide hydrolase [K21159]
  D7D52_11400: epoxide hydrolase [K21159]
  D7D52_21215: epoxide hydrolase [K21159]
  D7D52_21310: epoxide hydrolase [K21159]
  D7D52_29245: epoxide hydrolase [K21159]
  D7D52_31010: epoxide hydrolase [K21159]
  D7D52_34375: epoxide hydrolase [K21159]

The pathway described above: Biosynthesis of enediyne antibiotics - Nocardia yunnanensis
KEGG pathway nyu01059
Class: Metabolism > Metabolism of terpenoids and polyketides
